# External stimuli response > pathogen > defense mechanisms > systemic acquired resistance (SAR) > NPR1-interactive transcription factor (TGA)

Organism: Zea mays
Source: MapMan bin assignment (MapMan store resource 537)

Genes assigned to this bin (5):
- LOC542407 (octopine synthase binding factor 3)
- LOC100193779 (uncharacterized LOC100193779)
- LOC100279481 (uncharacterized LOC100279481)
- LOC100304292 (glucose-6-phosphate 1-dehydrogenase)
- LOC542756 (uncharacterized LOC542756)

Identifier: 26.9.3.1.2
Parent bin: External stimuli response > pathogen > defense mechanisms > systemic acquired resistance (SAR)
